Organism: Hypsibius exemplaris. Proteins placed by automatic annotation (unreviewed entries).

Member: tetrahydrofolate synthase (EC 6.3.2.17). Genes: BV898_08589 (A0A1W0WQ55)
  (6S)-5,6,7,8-tetrahydrofolyl-(gamma-L-Glu)(n) + L-glutamate + ATP = (6S)-5,6,7,8-tetrahydrofolyl-(gamma-L-Glu)(n+1) + ADP + phosphate + H(+) [RHEA:10580]

Pathway: tetrahydrofolylpolyglutamate biosynthesis (cofactor biosynthesis) in Hypsibius exemplaris.
